A KEGG organism pathway
Organism: Glutamicibacter protophormiae (Prokaryotes > Bacteria > Actinomycetota > Glutamicibacter)
Projected from a reference pathway through KEGG orthologs, so not all of it need apply to this organism.
Only part of this genome's gene assignments is listed here.

[Reactions]
  Dolichyl phosphate D-mannose + [Protein]-L-serine => (Man)1 (Ser/Thr)1. Dolichyl phosphate D-mannose + [Protein]-L-serine <=> Dolichyl phosphate + G13027 (R07620, EC 2.4.1.109). Catalysed by dolichyl-phosphate-mannose-protein mannosyltransferase: JQN66_04105.

This pathway is Mannose type O-glycan biosynthesis - Glutamicibacter protophormiae.
KEGG pathway gpr00515
Class: Metabolism > Glycan biosynthesis and metabolism
